L-arginine degradation via ADI pathway in Rhizobium altiplani

Class: Amino-acid degradation. Proteins placed by automatic annotation (unreviewed entries).

Sub-pathway: carbamoyl phosphate from L-arginine
Step 1 of 2: arginine deiminase (EC 3.5.3.6). Genes: arcA (AS026_30090, A0A109K0H5)
  L-arginine + H2O = L-citrulline + NH4(+) [RHEA:19597]
